A KEGG organism pathway
Organism: Streptomyces endophytica (Prokaryotes > Bacteria > Actinomycetota > Streptomyces)
Derived from the reference map by orthology, which does not show that the pathway is active here.

## Reaction sequence 1 (genes listed for only part of it)
1. Palmitoyl-CoA => trans-Hexadec-2-enoyl-CoA. Palmitoyl-CoA + FAD <=> trans-Hexadec-2-enoyl-CoA + FADH2 (R01279, EC 1.3.8.7, 1.3.8.8). Catalysed by acyl-CoA dehydrogenase: OJ254_19890; long-chain-acyl-CoA dehydrogenase: OJ254_14405.
2. trans-Hexadec-2-enoyl-CoA <=> (S)-3-Hydroxyhexadecanoyl-CoA. (S)-3-Hydroxyhexadecanoyl-CoA <=> trans-Hexadec-2-enoyl-CoA + H2O (R04738, EC 4.2.1.17). Catalysed by enoyl-CoA hydratase: OJ254_02360; 3-hydroxyacyl-CoA dehydrogenase / enoyl-CoA hydratase / 3-hydroxybutyryl-CoA epimerase: OJ254_27565.
3. (S)-3-Hydroxyhexadecanoyl-CoA <=> 3-Oxopalmitoyl-CoA. (S)-3-Hydroxyhexadecanoyl-CoA + NAD+ <=> 3-Oxopalmitoyl-CoA + NADH + H+ (R04737, EC 1.1.1.35). Catalysed by 3-hydroxyacyl-CoA dehydrogenase / enoyl-CoA hydratase / 3-hydroxybutyryl-CoA epimerase: OJ254_27565.
4. 3-Oxopalmitoyl-CoA <=> Tetradecanoyl-CoA + Acetyl-CoA. Tetradecanoyl-CoA + Acetyl-CoA <=> CoA + 3-Oxopalmitoyl-CoA (R03991, EC 2.3.1.16). Catalysed by acetyl-CoA acyltransferase: OJ254_16460, OJ254_30050.
5. Tetradecanoyl-CoA => trans-Tetradec-2-enoyl-CoA. Tetradecanoyl-CoA + FAD <=> trans-Tetradec-2-enoyl-CoA + FADH2 (R03990, EC 1.3.8.7, 1.3.8.8). Catalysed by acyl-CoA dehydrogenase: OJ254_19890; long-chain-acyl-CoA dehydrogenase: OJ254_14405.
6. trans-Tetradec-2-enoyl-CoA <=> (S)-3-Hydroxytetradecanoyl-CoA. (S)-3-Hydroxytetradecanoyl-CoA <=> trans-Tetradec-2-enoyl-CoA + H2O (R04740, EC 4.2.1.17). Catalysed by enoyl-CoA hydratase: OJ254_02360; 3-hydroxyacyl-CoA dehydrogenase / enoyl-CoA hydratase / 3-hydroxybutyryl-CoA epimerase: OJ254_27565.
7. (S)-3-Hydroxytetradecanoyl-CoA <=> 3-Oxotetradecanoyl-CoA. (S)-3-Hydroxytetradecanoyl-CoA + NAD+ <=> 3-Oxotetradecanoyl-CoA + NADH (R04739, EC 1.1.1.35). Catalysed by 3-hydroxyacyl-CoA dehydrogenase / enoyl-CoA hydratase / 3-hydroxybutyryl-CoA epimerase: OJ254_27565.
8. 3-Oxotetradecanoyl-CoA <=> Lauroyl-CoA + Acetyl-CoA. Lauroyl-CoA + Acetyl-CoA <=> CoA + 3-Oxotetradecanoyl-CoA (R03858, EC 2.3.1.16). Catalysed by acetyl-CoA acyltransferase: OJ254_16460, OJ254_30050.
9. Lauroyl-CoA => 2-trans-Dodecenoyl-CoA. Lauroyl-CoA + FAD <=> 2-trans-Dodecenoyl-CoA + FADH2 (R03857, EC 1.3.8.7, 1.3.8.8). Catalysed by acyl-CoA dehydrogenase: OJ254_19890; long-chain-acyl-CoA dehydrogenase: OJ254_14405.
10. 2-trans-Dodecenoyl-CoA <=> (S)-3-Hydroxydodecanoyl-CoA. (S)-3-Hydroxydodecanoyl-CoA <=> 2-trans-Dodecenoyl-CoA + H2O (R04170, EC 4.2.1.17). Catalysed by enoyl-CoA hydratase: OJ254_02360; 3-hydroxyacyl-CoA dehydrogenase / enoyl-CoA hydratase / 3-hydroxybutyryl-CoA epimerase: OJ254_27565.
11. (S)-3-Hydroxydodecanoyl-CoA <=> 3-Oxododecanoyl-CoA. (S)-3-Hydroxydodecanoyl-CoA + NAD+ <=> 3-Oxododecanoyl-CoA + NADH + H+ (R04741, EC 1.1.1.35). Catalysed by 3-hydroxyacyl-CoA dehydrogenase / enoyl-CoA hydratase / 3-hydroxybutyryl-CoA epimerase: OJ254_27565.
12. 3-Oxododecanoyl-CoA <=> Decanoyl-CoA + Acetyl-CoA. Decanoyl-CoA + Acetyl-CoA <=> CoA + 3-Oxododecanoyl-CoA (R04742, EC 2.3.1.16). Catalysed by acetyl-CoA acyltransferase: OJ254_16460, OJ254_30050.
13. Decanoyl-CoA => trans-Dec-2-enoyl-CoA. Decanoyl-CoA + FAD <=> trans-Dec-2-enoyl-CoA + FADH2 (R04754, EC 1.3.8.7, 1.3.8.8). Catalysed by acyl-CoA dehydrogenase: OJ254_19890; long-chain-acyl-CoA dehydrogenase: OJ254_14405.
14. trans-Dec-2-enoyl-CoA <=> (S)-Hydroxydecanoyl-CoA. (S)-Hydroxydecanoyl-CoA <=> trans-Dec-2-enoyl-CoA + H2O (R04744, EC 4.2.1.17). Catalysed by enoyl-CoA hydratase: OJ254_02360; 3-hydroxyacyl-CoA dehydrogenase / enoyl-CoA hydratase / 3-hydroxybutyryl-CoA epimerase: OJ254_27565.
15. (S)-Hydroxydecanoyl-CoA <=> 3-Oxodecanoyl-CoA. Reaction R04743. No gene is listed for this step.
16. 3-Oxodecanoyl-CoA <=> Octanoyl-CoA + Acetyl-CoA. Octanoyl-CoA + Acetyl-CoA <=> CoA + 3-Oxodecanoyl-CoA (R03778, EC 2.3.1.16). Catalysed by acetyl-CoA acyltransferase: OJ254_16460, OJ254_30050.
17. Octanoyl-CoA => trans-Oct-2-enoyl-CoA. Octanoyl-CoA + FAD <=> trans-Oct-2-enoyl-CoA + FADH2 (R03777, EC 1.3.8.7, 1.3.8.8). Catalysed by acyl-CoA dehydrogenase: OJ254_19890; long-chain-acyl-CoA dehydrogenase: OJ254_14405.
18. trans-Oct-2-enoyl-CoA <=> (S)-3-Hydroxyoctanoyl-CoA. (S)-3-Hydroxyoctanoyl-CoA <=> trans-Oct-2-enoyl-CoA + H2O (R04746, EC 4.2.1.17). Catalysed by enoyl-CoA hydratase: OJ254_02360; 3-hydroxyacyl-CoA dehydrogenase / enoyl-CoA hydratase / 3-hydroxybutyryl-CoA epimerase: OJ254_27565.
19. (S)-3-Hydroxyoctanoyl-CoA <=> 3-Oxooctanoyl-CoA. (S)-3-Hydroxyoctanoyl-CoA + NAD+ <=> 3-Oxooctanoyl-CoA + NADH + H+ (R04745, EC 1.1.1.35). Catalysed by 3-hydroxyacyl-CoA dehydrogenase / enoyl-CoA hydratase / 3-hydroxybutyryl-CoA epimerase: OJ254_27565.
20. 3-Oxooctanoyl-CoA <=> Hexanoyl-CoA + Acetyl-CoA. Hexanoyl-CoA + Acetyl-CoA <=> CoA + 3-Oxooctanoyl-CoA (R04747, EC 2.3.1.16). Catalysed by acetyl-CoA acyltransferase: OJ254_16460, OJ254_30050.
21. Hexanoyl-CoA => trans-Hex-2-enoyl-CoA. Hexanoyl-CoA + FAD <=> trans-Hex-2-enoyl-CoA + FADH2 (R04751, EC 1.3.8.7, 1.3.8.8). Catalysed by acyl-CoA dehydrogenase: OJ254_19890; long-chain-acyl-CoA dehydrogenase: OJ254_14405.
22. trans-Hex-2-enoyl-CoA <=> (S)-Hydroxyhexanoyl-CoA. (S)-Hydroxyhexanoyl-CoA <=> trans-Hex-2-enoyl-CoA + H2O (R04749, EC 4.2.1.17). Catalysed by enoyl-CoA hydratase: OJ254_02360; 3-hydroxyacyl-CoA dehydrogenase / enoyl-CoA hydratase / 3-hydroxybutyryl-CoA epimerase: OJ254_27565.
23. (S)-Hydroxyhexanoyl-CoA <=> 3-Oxohexanoyl-CoA. (S)-Hydroxyhexanoyl-CoA + NAD+ <=> 3-Oxohexanoyl-CoA + NADH + H+ (R04748, EC 1.1.1.35). Catalysed by 3-hydroxyacyl-CoA dehydrogenase / enoyl-CoA hydratase / 3-hydroxybutyryl-CoA epimerase: OJ254_27565.
24. 3-Oxohexanoyl-CoA <=> Butanoyl-CoA + Acetyl-CoA. Acetyl-CoA + Butanoyl-CoA <=> CoA + 3-Oxohexanoyl-CoA (R01177, EC 2.3.1.16, 2.3.1.9). Catalysed by acetyl-CoA C-acetyltransferase: OJ254_02650, OJ254_12925, OJ254_22310, OJ254_27570, OJ254_16460; acetyl-CoA acyltransferase: OJ254_16460, OJ254_30050.
25. Butanoyl-CoA => Crotonoyl-CoA. Butanoyl-CoA + FAD <=> FADH2 + Crotonoyl-CoA (R01175, EC 1.3.8.7). Catalysed by acyl-CoA dehydrogenase: OJ254_19890.
26. Crotonoyl-CoA <=> (S)-3-Hydroxybutanoyl-CoA. (S)-3-Hydroxybutanoyl-CoA <=> Crotonoyl-CoA + H2O (R03026, EC 4.2.1.17). Catalysed by enoyl-CoA hydratase: OJ254_02360; 3-hydroxyacyl-CoA dehydrogenase / enoyl-CoA hydratase / 3-hydroxybutyryl-CoA epimerase: OJ254_27565.
27. (S)-3-Hydroxybutanoyl-CoA <=> Acetoacetyl-CoA. (S)-3-Hydroxybutanoyl-CoA + NAD+ <=> Acetoacetyl-CoA + NADH + H+ (R01975, EC 1.1.1.35). Catalysed by 3-hydroxyacyl-CoA dehydrogenase / enoyl-CoA hydratase / 3-hydroxybutyryl-CoA epimerase: OJ254_27565.
28. Acetoacetyl-CoA <=> Acetyl-CoA. 2 Acetyl-CoA <=> CoA + Acetoacetyl-CoA (R00238, EC 2.3.1.16, 2.3.1.9). Catalysed by acetyl-CoA C-acetyltransferase: OJ254_02650, OJ254_12925, OJ254_22310, OJ254_27570, OJ254_16460; acetyl-CoA acyltransferase: OJ254_16460, OJ254_30050.

## Further reactions
  Hexadecanoic acid <=> Palmitoyl-CoA. ATP + Hexadecanoic acid + CoA <=> AMP + Palmitoyl-CoA + Diphosphate (R01280, EC 6.2.1.3). Catalysed by long-chain-fatty-acid---CoA ligase: OJ254_13985, OJ254_15280, OJ254_17445, OJ254_19880, OJ254_22260, OJ254_27010.
  (S)-3-Hydroxybutanoyl-CoA <=> (R)-3-Hydroxybutanoyl-CoA (R03276, EC 5.1.2.3). Catalysed by 3-hydroxyacyl-CoA dehydrogenase / enoyl-CoA hydratase / 3-hydroxybutyryl-CoA epimerase: OJ254_27565.
  Glutaryl-CoA => Crotonoyl-CoA. Glutaryl-CoA + FAD <=> FADH2 + Crotonoyl-CoA + CO2 (R02487, EC 1.3.8.6). Catalysed by glutaryl-CoA dehydrogenase: OJ254_19385, OJ254_26785.
  Primary alcohol <=> Aldehyde. Primary alcohol + NAD+ <=> Aldehyde + NADH + H+ (R00623, EC 1.1.1.1). Catalysed by S-(hydroxymethyl)glutathione dehydrogenase / alcohol dehydrogenase: OJ254_16605, OJ254_19705.
  Aldehyde <=> Fatty acid. Aldehyde + NAD+ + H2O <=> Fatty acid + NADH + H+ (R00631, EC 1.2.1.3). Catalysed by aldehyde dehydrogenase (NAD+): OJ254_04690, OJ254_16505, OJ254_19700.
  Oxidized rubredoxin => Reduced rubredoxin. 2 Reduced rubredoxin + NAD+ + H+ <=> 2 Oxidized rubredoxin + NADH (R02000, EC 1.18.1.3). Catalysed by 3-phenylpropionate/trans-cinnamate dioxygenase ferredoxin reductase component: OJ254_17565.

Name of this pathway: Fatty acid degradation - Streptomyces endophytica
KEGG pathway seng00071
Class: Metabolism > Lipid metabolism

## Modules complete in this genome
  beta-Oxidation, acyl-CoA synthesis (M00086)
  beta-Oxidation (M00087)
